Organism: Brassica oleracea var. capitata
Source: Boleracea_capitataCyc enzyme list, placed on PMN pathways by enzyme name (computationally predicted pathway/genome database)

Steps:
1. an acyl-CoA + sn-glycerol 3-phosphate => a 2-lysophosphatidate + coenzyme A (EC 2.3.1.15)
   enzyme: acyl-CoA:sn-glycerol-3-phosphate 1-O-acyltransferase, encoded by Bol018471, Bol025280, Bol017760, Bol030693, Bol043978, Bol011515, Bol011406, Bol032187, Bol041066, Bol005907, Bol010339, Bol040681, Bol040751, Bol022253, Bol010340, Bol014055, Bol013729, Bol023198
2. an acyl-CoA + a 2-lysophosphatidate => a phosphatidate + coenzyme A (EC 2.3.1.51)
   enzyme: acyl-CoA:1-acyl-sn-glycerol-3-phosphate 2-O-acyltransferase, encoded by Bol011043, Bol045508, Bol039346, Bol042153, Bol033675, Bol007598, Bol039918, Bol030981, Bol009572
3. H2O + a phosphatidate => phosphate + a 1,2-diacyl-sn-glycerol (EC 3.1.3.4)
   enzyme: phosphatidate phosphatase, encoded by Bol023086, Bol015242, Bol031547, Bol010640, Bol043966, Bol010073, Bol018893, Bol013895, Bol028152, Bol007953, Bol023735, Bol028524
   follows step 4
4. CTP + a 1,2-diacyl-sn-glycerol => CDP + a phosphatidate + H+ (EC 2.7.1.174)
   no enzyme is linked to this step in the database
5. 2 1,2-diacyl-sn-glycerol <=> a triacyl-sn-glycerol + a 2-acylglycerol (EC 2.3.1)
   no enzyme is linked to this step in the database
   follows step 3
6. a phosphatidylcholine + a 1,2-diacyl-sn-glycerol => a triacyl-sn-glycerol + a 2-lysophosphatidylcholine (EC 2.3.1.158)
   enzyme: Phospholipid:diacylglycerol acyltransferase, encoded by Bol018368, Bol024121, Bol024120, Bol043418, Bol040863
   follows step 3
7. a 1,2-diacyl-sn-glycerol + an acyl-CoA => a triacyl-sn-glycerol + coenzyme A (EC 2.3.1.20)
   enzyme: acyl-CoA:diacylglycerol acyltransferase, encoded by Bol014928, Bol037379, Bol021596, Bol033497, Bol006768, Bol016269, Bol021871, Bol007444, Bol006769, Bol027995, Bol020399, Bol039789, Bol034198, Bol034197, Bol006679, Bol006677, Bol034200, Bol024120, Bol034199, Bol020398, Bol030309, Bol043418, Bol043564, Bol030310, Bol031119, Bol034910, Bol031123, Bol031120, Bol031124, Bol022793, Bol022722, Bol017181, Bol042839, Bol004977, Bol042840, Bol021931, Bol014759, Bol021932, Bol021930
   follows step 3

Genes (81): Bol018471, Bol025280, Bol017760, Bol030693, Bol043978, Bol011515, Bol011406, Bol032187, Bol041066, Bol005907, Bol010339, Bol040681, Bol040751, Bol022253, Bol010340, Bol014055, Bol013729, Bol023198, Bol011043, Bol045508, Bol039346, Bol042153, Bol033675, Bol007598, Bol039918, Bol030981, Bol009572, Bol023086, Bol015242, Bol031547, Bol010640, Bol043966, Bol010073, Bol018893, Bol013895, Bol028152, Bol007953, Bol023735, Bol028524, Bol018368, Bol024121, Bol024120, Bol043418, Bol040863, Bol014928, Bol037379, Bol021596, Bol033497, Bol006768, Bol016269, Bol021871, Bol007444, Bol006769, Bol027995, Bol020399, Bol039789, Bol034198, Bol034197, Bol006679, Bol006677, Bol034200, Bol034199, Bol020398, Bol030309, Bol043564, Bol030310, Bol031119, Bol034910, Bol031123, Bol031120, Bol031124, Bol022793, Bol022722, Bol017181, Bol042839, Bol004977, Bol042840, Bol021931, Bol014759, Bol021932, Bol021930

The pathway described above is: diacylglycerol and triacylglycerol biosynthesis

Identifier: TRIGLSYN-PWY
Synonyms: triglyceride biosynthesis; Kennedy pathway; TAG biosynthesis
Pathway class: Fatty Acid and Lipid Biosynthesis
Linked pathways: a triacyl-sn-glycerol -> triacylglycerol degradation
Evidence in the reference record: experimental
References: PMID 22910056, 16135509, 2542283, 19150427

Summary (from the reference record of this pathway):
Triacylglycerol (TAG) is the major lipid reserve in plants and animals. The assembly of TAG occurs in the endoplasmic reticulum (ER). Four consecutive reactions are catalyzed by ER membrane bound enzymes. The two intermediates, phosphatidate and 1,2-diacylglycerol, are also substrates for the synthesis of membrane lipids glycosylglycerides and phosphoglycerides. Thus, the last step in the pathway, catalyzed by diacylglycerol acyltransferase, is the only dedicated step in triacylglycerol synthesis. The traditional Kennedy pathway does not include the reaction (EC 2.3.1.158, phospholipid:diacylglycerol acyltransferase, PDAT) where phospholipid is utilized as the acyl donor in TAG formation. The role of the PDAT route in TAG biosynthesis was clearly shown in yeast[PMID 10829075]. PDAT activity in plants was demonstrated in a few oil seed plants including caster bean[PMID 10829075]. The caster bean seeds have a high content of ricinoleat in the seed oil. Ricinoleat and other unusual fatty acids are modified from acyl groups linked to phospholipids, and transferred to TAG afterwards. PDAT was proposed playing an important role in the last step. However, the contribution of PDAT to TAG biosynthesis in other plants is not clear. Overexpressing or knockout of the Arabidopsis PDAT had no effect on TAG biosynthesis[PMID 15247387, 15907694]. The constitution of different species of saturated and unsaturated fatty acids at the sn-1, sn-2, and sn-3 positions of the glycerol backbone varies among different plants, and is determined by substrate specificities of the three acyltransferases involved in this pathway. The composition of distinct fatty acids in TAG determines the quality and property of lipids of different plants, and also contributes to cold temperature sensitivity of different plants.
